L-valine degradation in Pandoraea faecigallinarum

Class: Amino-acid degradation. Proteins placed by automatic annotation (unreviewed entries).

Member: 3-hydroxyisobutyrate dehydrogenase (EC 1.1.1.31). Genes: AB870_07515 (A0A0H3WQ43)
  3-hydroxy-2-methylpropanoate + NAD(+) = 2-methyl-3-oxopropanoate + NADH + H(+) [RHEA:17681]
